A KEGG organism pathway
Organism: Thermoleophilum album (Prokaryotes > Bacteria > Actinomycetota > Thermoleophilum)
Derived from the reference map by orthology, which does not show that the pathway is active here.

Genes:
- JDY09_02240: undecaprenyl/decaprenyl-phosphate alpha-N-acetylglucosaminyl 1-phosphate transferase [K02851; EC 2.7.8.33, 2.7.8.35]

Name of this pathway: O-Antigen repeat unit biosynthesis - Thermoleophilum album
KEGG pathway talu00542
Class: Metabolism > Glycan biosynthesis and metabolism
